Pyruvate metabolism in Clostridium polysaccharolyticum DSM 1801
Subsystem of AGORA2 Clostridium polysaccharolyticum DSM 1801, a genome-scale metabolic model of Clostridium polysaccharolyticum DSM 1801, version 2.01. It holds 15 reactions and 21 genes.

reaction | equation | compartment | EC | gene rule | PMID
AACGLYDH: aldehyde dehydrogenase (aminoacetaldehyde, nad[c]) | Aminoacetaldehyde + Water + Nicotinamide adenine dinucleotide ⇌ Glycine + 2 proton + Nicotinamide adenine dinucleotide - reduced | cytosol | 1.2.1.3 | BMY85_RS07580 or BMY85_RS06395 | -
ACALD: acetaldehyde dehydrogenase (acetylating) | Acetaldehyde + Coenzyme A + Nicotinamide adenine dinucleotide ⇌ Acetyl-CoA + proton + Nicotinamide adenine dinucleotide - reduced | cytosol | 1.2.1.10 | BMY85_RS00740 | -
ACCOACL: Acetyl-CoA:carbon-dioxide ligase (ADP-forming) | Acetyl-CoA + Carboxybiotin-carboxyl-carrier protein → Holocarboxylase (biotin covalent bound to Lys residue of apoC) + Malonyl-CoA | cytosol | 6.4.1.2 | (BMY85_RS13855 or BMY85_RS13130) and (BMY85_RS13855 or BMY85_RS13130) | -
POR4: Pyruvate-flavodoxin oxidoreductase (EC 1.2.7.-) | Acetyl-CoA + Carbon dioxide + Reduced ferredoxin ⇌ Coenzyme A + Oxidized ferredoxin + proton + Pyruvate | cytosol | 1.2.7.1 | BMY85_RS08010 or BMY85_RS08025 or BMY85_RS08020 or BMY85_RS08015 or (BMY85_RS02880 or BMY85_RS08120) | -
LDH_D: D-Lactate Dehydrogenase | D-lactate + Nicotinamide adenine dinucleotide ⇌ proton + Nicotinamide adenine dinucleotide - reduced + Pyruvate | cytosol | 1.1.1.28 | BMY85_RS03790 | -
PFL: pyruvate formate lyase | Coenzyme A + Pyruvate → Acetyl-CoA + Formate | cytosol | 2.3.1.54 | BMY85_RS07635 or BMY85_RS07640 | -
PTAr: phosphotransacetylase | Acetyl-CoA + hydrogenphosphate ⇌ Acetyl phosphate + Coenzyme A | cytosol | 2.3.1.8 | BMY85_RS05670 | -
ACKr: acetate kinase | Acetate + ATP ⇌ Acetyl phosphate + ADP | cytosol | 2.7.2.1 | BMY85_RS05665 | -
ALCD19: alcohol dehydrogenase (glycerol) | D-Glyceraldehyde + proton + Nicotinamide adenine dinucleotide - reduced ⇌ Glycerol + Nicotinamide adenine dinucleotide | cytosol | 1.1.1.1 | BMY85_RS00740 | -
ALCD4: alcohol dehydrogenase (butanol) | butanol + Nicotinamide adenine dinucleotide ⇌ Butanal + proton + Nicotinamide adenine dinucleotide - reduced | cytosol | 1.1.1.- | (BMY85_RS14945 or BMY85_RS10395) and unknown gene | -
GLYOX: Hydroxyacylglutathione Hydrolase | Water + (R)-S-lactoylglutathionate(1-) → Reduced glutathione + proton + D-lactate | cytosol | 3.1.2.6 | BMY85_RS10775 | -
D_LACD: D-Lactate dehydrogenase irreversible | 2 Ferricytochrome c + D-lactate → 2 Ferrocytochrome C + 2 proton + Pyruvate | cytosol | 1.1.2.4, 1.1.2.5 | BMY85_RS03790 | -
LDH_D2: D-lactate dehydrogenase | D-lactate + Ubiquinone-8 → Pyruvate + Ubiquinol-8 | cytosol | 1.1.2.4 | BMY85_RS03790 | -
ME2: Malic Enzyme (NADP) | L-malate + Nicotinamide adenine dinucleotide phosphate → Carbon dioxide + Nicotinamide adenine dinucleotide phosphate - reduced + Pyruvate | cytosol | 1.1.1.40 | BMY85_RS02390 | -
MGSA: Methylglyoxal Synthase | Dihydroxyacetone phosphate → methylglyoxal + hydrogenphosphate | cytosol | 4.2.3.3 | BMY85_RS11115 | -

Genes: BMY85_RS07580, BMY85_RS06395, BMY85_RS00740, BMY85_RS13855, BMY85_RS13130, BMY85_RS05665, BMY85_RS14945, BMY85_RS10395, BMY85_RS03790, BMY85_RS10775, BMY85_RS02390, BMY85_RS11115, BMY85_RS07635, BMY85_RS07640, BMY85_RS08010, BMY85_RS08025, BMY85_RS08020, BMY85_RS08015, BMY85_RS02880, BMY85_RS08120, BMY85_RS05670